Sinorhizobium meliloti LPU88

Carbohydrate-active enzymes of this genome, by CAZy family (locus or protein name [GenBank protein]).
Taxonomy ID: 382
Lineage: cellular organisms; Bacteria; Pseudomonadati; Pseudomonadota; Alphaproteobacteria; Hyphomicrobiales; Rhizobiaceae; Sinorhizobium/Ensifer group; Sinorhizobium
Glycoside Hydrolases (GH) in 62 proteins; GlycosylTransferases (GT) in 72 proteins; Polysaccharide Lyases (PL) in 1 proteins; Carbohydrate Esterases (CE) in 6 proteins; Carbohydrate-Binding Modules (CBM) in 9 proteins

GH1 (1): RP965_16580 [XHY69892.1]
GH2 (2): RP965_26595 [XHY74234.1]; RP965_11055 [XHY72094.1]
GH3 (1): RP965_07675 (NagZ) [XHY71726.1]
GH4 (3): RP965_32575 [XHY73980.1]; RP965_26555 [XHY74226.1]; RP965_26530 [XHY74221.1]
GH8 (1): RP965_25240 [XHY72693.1]
GH13 (4): RP965_13970 [XHY69398.1]; RP965_33540 [XHY74157.1]; RP965_27085 [XHY74326.1]; RP965_03435 [XHY72067.1]
GH16 (3): RP965_31560 (ExsH) [XHY73797.1]; RP965_22600 (EglC) [XHY73360.1]; RP965_31670 (ExoK) [XHY73817.1]
GH19 (3): RP965_08860 [XHY71949.1]; RP965_20600 (fragment) [XHY73039.1]; RP965_11765 [XHY68976.1]
GH20 (1): RP965_30465 [XHY73589.1]
GH23 (6): RP965_12850 [XHY69182.1]; RP965_12875 [XHY69187.1]; RP965_05330 [XHY71284.1]; RP965_19150 [XHY72287.1]; RP965_08140 [XHY71817.1]; RP965_19130 [XHY72285.1]
GH24 (1): RP965_08490 [XHY71881.1]
GH25 (3): RP965_29725 [XHY74821.1]; RP965_04350 [XHY71098.1]; RP965_12895 [XHY69191.1]
GH26 (1): RP965_28800 [XHY74663.1]
GH33 (1): RP965_27325 [XHY74370.1]
GH42 (1): RP965_31730 [XHY73829.1]
GH43+CBM91 (1): RP965_11020 [XHY68838.1]
GH51 (1): RP965_31525 [XHY73790.1]
GH63 (1): RP965_31740 [XHY73831.1]
GH94 (1): RP965_25060 [XHY73500.1]
GH102 (1): RP965_00050 [XHY70281.1]
GH103 (4): RP965_18505 [XHY70248.1]; RP965_16170 [XHY69815.1]; RP965_12900 [XHY69192.1]; RP965_01220 [XHY70501.1]
GH104 (1): RP965_11555 (fragment) [XHY68940.1]
GH127 (1): RP965_26440 [XHY74205.1]
GH144 (2): RP965_13340 [XHY69279.1]; RP965_25080 [XHY72667.1]
GH148 (1): RP965_32760 [XHY74012.1]
GH154 (1): RP965_29130 [XHY74724.1]
GH172 (1): RP965_27740 [XHY74453.1]
GH176 (1): RP965_27170 [XHY74342.1]
GHnc (7): RP965_13485 [XHY69304.1]; RP965_03330 [XHY72065.1]; RP965_20720 [XHY73056.1]; RP965_23250 [XHY72359.1]; RP965_27810 [XHY74467.1]; RP965_10705 [XHY68777.1]; RP965_11520 [XHY68933.1]
GT1 (2): RP965_30180 [XHY73533.1]; RP965_30190 [XHY73535.1]
GT2 (19): RP965_11535 [XHY68936.1]; RP965_31690 (ExoO) [XHY73821.1]; RP965_24025 (NodC) [XHY72497.1]; RP965_30610 [XHY73615.1]; RP965_31635 (ExoU) [XHY73811.1]; RP965_31680 (ExoA) [XHY73819.1]; RP965_30765 [XHY73644.1]; RP965_25250 (BcsA) [XHY72694.1]; RP965_28790 [XHY74661.1]; RP965_31645 (ExoW) [XHY73813.1]; RP965_31685 (ExoM) [XHY73820.1]; RP965_33345 [XHY74119.1]; RP965_05225 [XHY71265.1]; RP965_32765 [XHY74013.1]; RP965_08185 [XHY72082.1]; RP965_30615 [XHY73616.1]; RP965_03405 [XHY72066.1]; RP965_28510 [XHY74605.1]; RP965_11530 [XHY68935.1]
GT2+GT4 (1): RP965_30800 [XHY73651.1]
GT4 (19): RP965_06180 [XHY71444.1]; RP965_08190 [XHY71825.1]; RP965_30075 [XHY73512.1]; RP965_30755 [XHY73642.1]; RP965_30115 [XHY73520.1]; RP965_27175 [XHY74343.1]; RP965_30035 [XHY74879.1]; RP965_08200 [XHY71827.1]; RP965_30790 [XHY73649.1]; RP965_30185 [XHY73534.1]; RP965_27785 [XHY74462.1]; RP965_30740 [XHY73639.1]; RP965_06195 [XHY71447.1]; RP965_08195 [XHY71826.1]; RP965_32800 [XHY74018.1]; RP965_30125 [XHY73522.1]; RP965_32775 [XHY74015.1]; RP965_30030 [XHY74878.1]; RP965_31400 [XHY73765.1]
GT5 (2): RP965_16355 (GlgA) [XHY69848.1]; RP965_33195 (GlgA) [XHY74090.1]
GT8 (1): RP965_15790 [XHY69742.1]
GT19 (1): RP965_07580 (LpxB) [XHY71708.1]
GT20 (1): RP965_25570 (OtsA) [XHY72758.1]
GT28 (1): RP965_12790 (MurG) [XHY69171.1]
GT30 (1): RP965_04050 (WaaA) [XHY71038.1]
GT35 (1): RP965_16340 [XHY69846.1]
GT51 (7): RP965_18270 (MtgA) [XHY70203.1]; RP965_30340 (PbpC) [XHY73564.1]; RP965_21775 [XHY73219.1]; RP965_05070 [XHY71234.1]; RP965_19955 [XHY72946.1]; RP965_06670 [XHY71536.1]; RP965_00930 [XHY70446.1]
GT73 (1): RP965_29280 [XHY74750.1]
GT83 (2): RP965_29290 [XHY74897.1]; RP965_05220 [XHY71264.1]
GT84+GH189+GH94 (1): RP965_18345 (NdvB) [XHY70218.1]
GT107 (2): RP965_29435 [XHY74775.1]; RP965_29365 [XHY74899.1]
GT119 (1): RP965_12795 (FtsW) [XHY69172.1]
GTnc (8): RP965_30745 [XHY73640.1]; RP965_04195 [XHY71067.1]; RP965_31675 (ExoL) [XHY73818.1]; RP965_27780 [XHY74461.1]; RP965_29265 [XHY74747.1]; RP965_08865 [XHY71950.1]; RP965_08835 [XHY71944.1]; RP965_29370 [XHY74765.1]
PL1 (1): RP965_30060 [XHY74884.1]
CE1 (1): RP965_21545 [XHY73186.1]
CE4 (3): RP965_24020 (NodB) [XHY72496.1]; RP965_32080 (PuuE) [XHY73896.1]; RP965_30275 (PuuE) [XHY73551.1]
CE9 (1): RP965_01040 (NagA) [XHY70468.1]
CE11 (1): RP965_12745 (LpxC) [XHY69162.1]
CBM48+GH13 (4): RP965_16365 (GlgX) [XHY69850.1]; RP965_32505 (TreZ) [XHY73967.1]; RP965_32500 (GlgX) [XHY73966.1]; RP965_16345 (GlgB) [XHY72121.1]
CBM50 (3): RP965_16080 [XHY69797.1]; RP965_00240 (LysM) [XHY70317.1]; RP965_05625 [XHY71340.1]
CBM50+CBM50 (1): RP965_07730 [XHY71736.1]